Nitrotoluene degradation in Enterobacter wuhouensis
Subsystem of 2529381.3 (emmamglass/ProbioticsAndWomensHealth), a genome-scale metabolic model of Enterobacter wuhouensis. It holds 4 reactions and 4 genes.
The model file names no subsystems; reactions are grouped by the subsystem or pathway that their identifiers have in BiGG, VMH, KEGG or MetaCyc, so a group may be only a fragment of its pathway.
Gene identifiers with a prefix, such as enx:NI40_009640, appear to be sequence matches in KEGG and can belong to other species.

reaction | equation | compartment | EC | gene rule | PMID
rxn07804 | Trinitrotoluene + 2 NADPH + 2 H+ <-> 4-Hydroxylamino-2,6-dinitrotoluene + H2O + 2 NADP | cytosol | 1.-.-.- | enx:NI40_009640 or ebg:FAI37_01010 or ecle:ECNIH2_08040 | -
rxn07807 | 2 NADH + 2 H+ + Trinitrotoluene <-> H2O + 2 NAD + 4-Hydroxylamino-2,6-dinitrotoluene | cytosol | 1.-.-.- | enx:NI40_009640 or ebg:FAI37_01010 or ecle:ECNIH2_08040 | -
rxn07832 | 2 NADH + 2 H+ + Trinitrotoluene <-> 2-Hydroxylamino-4,6-dinitrotoluene + H2O + 2 NAD | cytosol | 1.-.-.- | enx:NI40_009640 or ebg:FAI37_01010 or ecle:ECNIH2_08040 | -
acetyl-CoA:2,4-diamino-6-nitrotoluene N-acetyltransferase | 2,4-Diamino-6-nitrotoluene + Acetyl-CoA -> 4-Acetamido-2-amino-6-nitrotoluene + CoA | cytosol | 2.3.1.5 | mavi:RC58_16695 | -